Methylamine degradation in Acetobacter senegalensis

Class: One-carbon metabolism. Proteins placed by automatic annotation (unreviewed entries).

Sub-pathway: formaldehyde from methylamine
Step 1 of 1: methylamine dehydrogenase (amicyanin) (EC 1.4.9.1). Genes: mauA (ASN_2156, A0A0U5EVY4)
  2 oxidized [amicyanin] + methylamine + H2O = 2 reduced [amicyanin] + formaldehyde + NH4(+) + 2 H(+) [RHEA:30207]

Not placed at a step:
Other members. Genes: mauE (ASN_2154, A0A0U5BAU3)
